EMBL GEMs Mycobacterium colombiense CECT 3035: Exchange and demand reactions
Organism: Mycobacterium colombiense CECT 3035
141 reactions.

Boundary reactions, extracellular space, both ways: D-Glucose; H2O; H+; 2-Phosphoglycolate; L-Leucine; 3 Hydroxyphenylacetic acid; 4-Hydroxybenzoate; Chloride; L-alanine-D-glutamate-meso-2,6-diaminoheptanedioate-D-alanine; L Arabinitol; Acetoacetate; Acetaldehyde; Acetate; Choline; N-Acetylneuraminate; Phosphate; R Acetoin; Acetyl-cystine-bimane; Inosine; Ammonium; Acetamide; L-Asparagine; D-Alanine; L-Threonine; L-Arginine; Cys-Gly; Maltose; N-Acetyl-D-glucosamine(anhydrous)N-Acetylmuramic acid; Fe3+; L-Lysine; Ornithine; Potassium; L-Proline; Beta-Alanine; Methanol; Bimane; R R 2 3 Butanediol; Butanesulfonate; Butanesulfonate; Butyrate (n-C4:0); Benzoate; Calcium; 1,5-Diaminopentane; Cellulose (n=6 repeating units); Choline sulfate; Chorismate; Citrate; Magnesium; Mn2+; Co2+; Zinc; Succinate; Formate; Oxalate; CO2; L-Carnitine; Crotonobetaine; Cu2+; Cu+; Cyanate; O2; L-Glutamate; Decanoate (n-C10:0); 2-Dehydro-3-deoxy-D-gluconate; D-Serine; D-Galacturonate; Hexadecanoate (n-C16:0); Octadecanoate (n-C18:0); Ethanesulfonate; Ethanesulfonate; Ethanol; H2; Fe2+; Enterochelin; D-Galactose; Reduced glutathione; D-Gluconate; D-Glucarate; D-Glucuronate; Beta-1,3/1,4-glucan (Barley, n=6, Glc beta1->3,4 Glc); Beta-1,3/1,4-glucan (Barley, n=4, Glc beta1->3,4 Glc); D-Glutamate; Glycine betaine; Glycerol; Guanine; Hydrogen sulfide; 3-hydroxycinnamic acid; Protoheme; Hexanesulfonate; 4-Hydroxyphenylacetate; 3-(3-hydroxy-phenyl)propionate; Hypoxanthine; Taurine; Indole 3 acetaldehyde; L-Idonate; Myo-Inositol; Isethionic acid; Isethionate; Lactose; L-Lactate; Laminaribiose; Maltoheptaose; D-Mannose 1-phosphate; D-Mannose 6-phosphate; Undecaprenyl-diphospho-N-acetylmuramoyl-(N-acetylglucosamine)-L-ala-D-glu-meso-2,6-diaminopimeloyl-D-ala-D-ala; Undecaprenyl diphosphate; Methanesulfonate; Nitrous oxide; Nitrite; UMP; Nitrate; Nitric oxide; Undecaprenyl diphosphate galactose-rhamnose-mannose-abequose-acetyl; Octanoate (n-C8:0); Phenylacetic acid; Phthiocerol dimycocerosate A (Mtb); Propionate (n-C3:0); Pyridoxamine; Pyruvate; Sulfate; L-Valine; Spermidine; Urea; D-Ribose; Salmochelin-S4; D-Sorbitol; Shikimate; Sulfur; Sulfoacetate; Sulfoacetate; Thymidine; Toluene; Trehalose; Thiosulfate; Tetradecenoate (n-C14:1); Undecaprenyl phosphate; Vanillate; Xylotriose; D-Xylose; Xylobiose.
Boundary reactions, cytosol, leaves the system: 4-Hydroxy-benzyl alcohol.